A KEGG organism pathway
Organism: Luidia clathrata (European starfish) (Eukaryotes > Animals > other Deuterostomes > Echinoderms)
Genes are placed on KEGG's reference pathway by orthology. The organism may not use every step.

[Reaction sequence 1]
(1) L-Glutamate => 4-Aminobutanoate. L-Glutamate <=> 4-Aminobutanoate + CO2 (R00261, EC 4.1.1.15). Catalysed by glutamate decarboxylase: 117288271.
(2) 4-Aminobutanoate <=> Succinate semialdehyde. 4-Aminobutanoate + 2-Oxoglutarate <=> Succinate semialdehyde + L-Glutamate (R01648, EC 2.6.1.19). Catalysed by 4-aminobutyrate aminotransferase / (S)-3-amino-2-methylpropionate transaminase: 117292542, 117292544, 117294938.
(3) Succinate semialdehyde => Succinate. Succinate semialdehyde + NAD+ + H2O <=> Succinate + NADH + H+ (R00713, EC 1.2.1.24). Catalysed by succinate-semialdehyde dehydrogenase: 117305720.

[Reaction sequence 2 (genes listed for only part of it)]
(1) Acetyl-CoA <=> Acetoacetyl-CoA. 2 Acetyl-CoA <=> CoA + Acetoacetyl-CoA (R00238, EC 2.3.1.9). Catalysed by acetyl-CoA C-acetyltransferase: 117296785, 117296953.
(2) Acetoacetyl-CoA + Acetyl-CoA => (S)-3-Hydroxy-3-methylglutaryl-CoA. (S)-3-Hydroxy-3-methylglutaryl-CoA + CoA <=> Acetyl-CoA + H2O + Acetoacetyl-CoA (R01978, EC 2.3.3.10). Catalysed by hydroxymethylglutaryl-CoA synthase: 117298048.
(3) (S)-3-Hydroxy-3-methylglutaryl-CoA => Acetoacetate + Acetyl-CoA. (S)-3-Hydroxy-3-methylglutaryl-CoA <=> Acetyl-CoA + Acetoacetate (R01360, EC 4.1.3.4). Catalysed by hydroxymethylglutaryl-CoA lyase: 117298893.
(4) Acetoacetate <=> (R)-3-Hydroxybutanoate. (R)-3-Hydroxybutanoate + NAD+ <=> Acetoacetate + NADH + H+ (R01361, EC 1.1.1.30). Catalysed by 3-hydroxybutyrate dehydrogenase: 117295616, 117296270, 117296447, 117298596, 117298783, 117300817.
(5) From the product of step 3: Acetoacetate => Acetone. Reaction R01366. No gene is listed for this step.

[Further reactions]
- Acetoacetate <=> Acetoacetyl-CoA. Succinyl-CoA + Acetoacetate <=> Succinate + Acetoacetyl-CoA (R00410, EC 2.8.3.5). Catalysed by 3-oxoacid CoA-transferase: 117297311.
- Acetoacetate => Acetoacetyl-CoA. ATP + Acetoacetate + CoA <=> AMP + Diphosphate + Acetoacetyl-CoA (R01357, EC 6.2.1.16). Catalysed by acetoacetyl-CoA synthetase: 117290370.
- Butanoyl-CoA => Crotonoyl-CoA. Butanoyl-CoA + FAD <=> FADH2 + Crotonoyl-CoA (R01175, EC 1.3.8.1). Catalysed by butyryl-CoA dehydrogenase: 117290884.
- Crotonoyl-CoA <=> (S)-3-Hydroxybutanoyl-CoA. (S)-3-Hydroxybutanoyl-CoA <=> Crotonoyl-CoA + H2O (R03026, EC 4.2.1.17). Catalysed by enoyl-CoA hydratase: 117293121; enoyl-CoA hydratase / 3-hydroxyacyl-CoA dehydrogenase / 3,2-trans-enoyl-CoA isomerase: 117299859; enoyl-CoA hydratase / long-chain 3-hydroxyacyl-CoA dehydrogenase: 117304517.
- (S)-3-Hydroxybutanoyl-CoA <=> Acetoacetyl-CoA. (S)-3-Hydroxybutanoyl-CoA + NAD+ <=> Acetoacetyl-CoA + NADH + H+ (R01975, EC 1.1.1.35). Catalysed by 3-hydroxyacyl-CoA dehydrogenase: 117303781; enoyl-CoA hydratase / 3-hydroxyacyl-CoA dehydrogenase / 3,2-trans-enoyl-CoA isomerase: 117299859.
- 2-Oxoglutarate => 2-Hydroxyglutarate. 2-Hydroxyglutarate + FAD <=> 2-Oxoglutarate + FADH2 (R03534, EC 1.1.99.2). Catalysed by 2-hydroxyglutarate dehydrogenase: 117296907.

The pathway described above: Butanoate metabolism - Luidia clathrata (European starfish)
KEGG pathway arun00650
Class: Metabolism > Carbohydrate metabolism

[Modules complete in this genome]
- GABA (gamma-Aminobutyrate) shunt (M00027)
